Pentose and glucuronate interconversions - Halorhabdus tiamatea
KEGG pathway hti00040
Organism: Halorhabdus tiamatea (Prokaryotes > Archaea > Methanobacteriota > Halorhabdus)
Derived from the reference map by orthology, which does not show that the pathway is active here.
Only part of this genome's gene assignments is listed here.
Class: Metabolism > Carbohydrate metabolism

Reactions
* UDP-glucose <=> UDP-glucuronate. UDP-glucose + H2O + 2 NAD+ <=> UDP-glucuronate + 2 NADH + 2 H+ (R00286, EC 1.1.1.22). Catalysed by UDPglucose 6-dehydrogenase: HTIA_1034.
* beta-D-Glucuronoside => D-Glucuronate. H2O + beta-D-Glucuronoside <=> D-Glucuronate + Alcohol (R01478, EC 3.2.1.31). Catalysed by beta-glucuronidase: HTIA_1067.
* Xylitol <=> D-Xylulose. Xylitol + NAD+ <=> D-Xylulose + NADH + H+ (R01896, EC 1.1.1.14). Catalysed by L-iditol 2-dehydrogenase: HTIA_1662.
* D-Xylulose <=> D-Xylulose 5-phosphate. ATP + D-Xylulose <=> ADP + D-Xylulose 5-phosphate (R01639, EC 2.7.1.17). Catalysed by xylulokinase: HTIA_2231.
* Digalacturonate => D-Galacturonate. Digalacturonate + H2O <=> 2 D-Galacturonate (R07413, EC 3.2.1.67). Catalysed by galacturan 1,4-alpha-galacturonidase: HTIA_0721.
* D-Glucuronate <=> D-Fructuronate (R01482, EC 5.3.1.12). Catalysed by glucuronate isomerase: HTIA_0729.
* D-Mannonate <=> 2-Dehydro-3-deoxy-D-gluconate. D-Mannonate <=> 2-Dehydro-3-deoxy-D-gluconate + H2O (R05606, EC 4.2.1.8). Catalysed by mannonate dehydratase: uxuA (HTIA_0726), HTIA_1072.
* D-Galacturonate <=> D-Tagaturonate (R01983, EC 5.3.1.12). Catalysed by glucuronate isomerase: HTIA_0729.
* D-Xylose => D-Xylonolactone. D-Xylose + NAD+ <=> D-Xylonolactone + NADH + H+ (R01429, EC 1.1.1.121, 1.1.1.175). Catalysed by D-xylose 1-dehydrogenase (NADP+, D-xylono-1,5-lactone-forming): HTIA_0527.
* D-Xylonate <=> 2-Dehydro-3-deoxy-D-xylonate. D-Xylonate <=> 2-Dehydro-3-deoxy-D-xylonate + H2O (R02429, EC 4.2.1.82). Catalysed by D-xylonate dehydratase: HTIA_1958.
* D-Xylose => D-Xylonolactone. D-Xylose + NADP+ <=> D-Xylonolactone + NADPH + H+ (R01430, EC 1.1.1.179). Catalysed by D-xylose 1-dehydrogenase (NADP+, D-xylono-1,5-lactone-forming): HTIA_0527.
* D-Xylose <=> D-Xylulose (R01432, EC 5.3.1.5). Catalysed by xylose isomerase: HTIA_2228.
* D-Xylose => D-Xylono-1,4-lactone. D-Xylose + NADP+ <=> D-Xylono-1,4-lactone + NADPH + H+ (R12643, EC 1.1.1.424). Catalysed by D-xylose 1-dehydrogenase (NADP+, D-xylono-1,4-lactone-forming): HTIA_1971.
* D-Ribulose 5-phosphate <=> D-Xylulose 5-phosphate (R01529, EC 5.1.3.1). Catalysed by ribulose-phosphate 3-epimerase: HTIA_0711.
* L-Arabinose <=> L-Ribulose (R01761, EC 5.3.1.4). Catalysed by L-arabinose isomerase: HTIA_1046.
* L-Ribulose 5-phosphate <=> D-Xylulose 5-phosphate (R05850, EC 5.1.3.4). Catalysed by L-ribulose-5-phosphate 4-epimerase: HTIA_1041, araD (HTIA_p2891).
